A KEGG organism pathway
Organism: Staphylococcus pasteuri (Prokaryotes > Bacteria > Bacilli > Staphylococcus)
Genes are placed on KEGG's reference pathway by orthology. The organism may not use every step.

Reaction sequence 1 (genes listed for only part of it)
1. Malonyl-[acyl-carrier protein] => Malonyl-[acp] methyl ester. Reaction R09543. No gene is listed for this step.
2. Malonyl-[acp] methyl ester => 3-Ketoglutaryl-[acp] methyl ester. Malonyl-[acp] methyl ester + Malonyl-[acyl-carrier protein] <=> 3-Ketoglutaryl-[acp] methyl ester + CO2 + Acyl-carrier protein (R10115, EC 2.3.1.179). Catalysed by 3-oxoacyl-[acyl-carrier-protein] synthase II: STP1_2059.
3. 3-Ketoglutaryl-[acp] methyl ester => 3-Hydroxyglutaryl-[acp] methyl ester. 3-Ketoglutaryl-[acp] methyl ester + NADPH + H+ <=> 3-Hydroxyglutaryl-[acp] methyl ester + NADP+ (R10116, EC 1.1.1.100). Catalysed by 3-oxoacyl-[acyl-carrier protein] reductase: STP1_2262, STP1_2310.
4. 3-Hydroxyglutaryl-[acp] methyl ester => Enoylglutaryl-[acp] methyl ester. 3-Hydroxyglutaryl-[acp] methyl ester <=> Enoylglutaryl-[acp] methyl ester + H2O (R10117, EC 4.2.1.59). Catalysed by 3-hydroxyacyl-[acyl-carrier-protein] dehydratase: fabZ (STP1_0533).
5. Enoylglutaryl-[acp] methyl ester => Glutaryl-[acp] methyl ester. Enoylglutaryl-[acp] methyl ester + NADPH + H+ <=> Glutaryl-[acp] methyl ester + NADP+ (R10118, EC 1.3.1.10). Catalysed by enoyl-[acyl-carrier protein] reductase I: STP1_2080.
6. Glutaryl-[acp] methyl ester => 3-Ketopimeloyl-[acp] methyl ester. Glutaryl-[acp] methyl ester + Malonyl-[acyl-carrier protein] <=> 3-Ketopimeloyl-[acp] methyl ester + CO2 + Acyl-carrier protein (R10119, EC 2.3.1.179). Catalysed by 3-oxoacyl-[acyl-carrier-protein] synthase II: STP1_2059.
7. 3-Ketopimeloyl-[acp] methyl ester => 3-Hydroxypimeloyl-[acp] methyl ester. 3-Ketopimeloyl-[acp] methyl ester + NADPH + H+ <=> 3-Hydroxypimeloyl-[acp] methyl ester + NADP+ (R10120, EC 1.1.1.100). Catalysed by 3-oxoacyl-[acyl-carrier protein] reductase: STP1_2262, STP1_2310.
8. 3-Hydroxypimeloyl-[acp] methyl ester => Enoylpimeloyl-[acp] methyl ester. 3-Hydroxypimeloyl-[acp] methyl ester <=> Enoylpimeloyl-[acp] methyl ester + H2O (R10121, EC 4.2.1.59). Catalysed by 3-hydroxyacyl-[acyl-carrier-protein] dehydratase: fabZ.
9. Enoylpimeloyl-[acp] methyl ester => Pimeloyl-[acyl-carrier protein] methyl ester. Enoylpimeloyl-[acp] methyl ester + NADPH + H+ <=> Pimeloyl-[acyl-carrier protein] methyl ester + NADP+ (R10122, EC 1.3.1.10). Catalysed by enoyl-[acyl-carrier protein] reductase I: STP1_2080.
10. Pimeloyl-[acyl-carrier protein] methyl ester => Pimeloyl-[acyl-carrier protein]. Reaction R09725. No gene is listed for this step.

Further reactions
* Dethiobiotin => Biotin. Dethiobiotin + Sulfur donor + 2 S-Adenosyl-L-methionine + 2 e- + 2 H+ <=> Biotin + 2 L-Methionine + 2 5'-Deoxyadenosine (R01078, EC 2.8.1.6). Catalysed by biotin synthase: STP1_2024.
* Biotin => Biotinyl-5'-AMP. ATP + Biotin <=> Diphosphate + Biotinyl-5'-AMP (R01074, EC 6.3.4.15). Catalysed by BirA family transcriptional regulator, biotin operon repressor / biotin---[acetyl-CoA-carboxylase] ligase: STP1_0044.
* Biotinyl-5'-AMP => Holo-[carboxylase]. Biotinyl-5'-AMP + Apo-[carboxylase] <=> AMP + Holo-[carboxylase] (R05145, EC 6.3.4.15). Catalysed by BirA family transcriptional regulator, biotin operon repressor / biotin---[acetyl-CoA-carboxylase] ligase: STP1_0044.

The pathway described above: Biotin metabolism - Staphylococcus pasteuri
KEGG pathway spas00780
Class: Metabolism > Metabolism of cofactors and vitamins
